A KEGG organism pathway
Organism: Bacteroides ovatus (Prokaryotes > Bacteria > Bacteroidota > Bacteroides)
Genes are placed on KEGG's reference pathway by orthology. The organism may not use every step.

Genes
  mnmA_1 (Bovatus_00053): tRNA-specific 2-thiouridylase MnmA [K00566; EC 2.8.1.13]
  mnmA_2 (Bovatus_03486): tRNA-specific 2-thiouridylase MnmA [K00566; EC 2.8.1.13]
  mnmA_3 (Bovatus_04007): tRNA-specific 2-thiouridylase MnmA [K00566; EC 2.8.1.13]
  thiS (Bovatus_00984): sulfur carrier protein [K03154]
  moeZ (Bovatus_00989): putative adenylyltransferase/sulfurtransferase MoeZ [K21029; EC 2.7.7.80]

Name of this pathway: Sulfur relay system - Bacteroides ovatus
KEGG pathway boa04122
Class: Genetic Information Processing > Folding, sorting and degradation

Ubiquitin and ubiquitin-like proteins (Ubls) are signalling messengers that control many cellular functions, such as cell proliferation, apoptosis, and DNA repair. It is suggested that Ub-protein modification evolved from prokaryotic sulfurtransfer systems. Molybdenum cofactor (Moco) and thiamin are sulfur-containing cofactors whose biosynthesis includes a key sulfur transfer step that uses unique sulfur carrier proteins, MoaD and ThiS. Ubiquitin, MoaD, and ThiS are all structurally related proteins whose C-termini are activated through adenylation by homologous E1-like enzymes. s2T biosynthesis may share similar chemistry with Moco and thiamin synthesis. In Saccharomyces cerevisiae, Urm1 and Uba4 function as part of a ubl protein conjugation system, though they have sequence homology to bacterial sulfur-transfer enzymes and the ability to function in sulfur transfer.
